Zymosterol biosynthesis in Latimeria chalumnae

Class: Steroid biosynthesis. Proteins placed by automatic annotation (unreviewed entries).

Sub-pathway: zymosterol from lanosterol
Step 5 of 6: 3beta-hydroxysteroid 3-dehydrogenase (EC 1.1.1.270); 17beta-estradiol 17-dehydrogenase (EC 1.1.1.62); 3beta-(or 20alpha)-hydroxysteroid dehydrogenase (EC 1.1.1.210). Genes: HSD17B7 (H3AV50)
  a 3beta-hydroxysteroid + NADP(+) = a 3-oxosteroid + NADPH + H(+) [RHEA:34787]
  3-dehydro-4alpha-methylzymosterol + NADPH + H(+) = 4alpha-methylzymosterol + NADP(+) [RHEA:36379]
  zymosterone + NADPH + H(+) = zymosterol + NADP(+) [RHEA:33459]
  5alpha-cholest-8-en-3-one + NADPH + H(+) = 5alpha-cholest-8-en-3beta-ol + NADP(+) [RHEA:46852]
  4alpha-methyl-5alpha-cholest-8-en-3-one + NADPH + H(+) = 4alpha-methyl-5alpha-cholest-8-en-3beta-ol + NADP(+) [RHEA:46832]
  4alpha-methyl-5alpha-cholest-7-en-3beta-ol + NADP(+) = 4alpha-methyl-5alpha-cholest-7-en-3-one + NADPH + H(+) [RHEA:18409]
  17beta-estradiol + NADP(+) = estrone + NADPH + H(+) [RHEA:24616]
  5alpha-androstane-3beta,17beta-diol + NADP(+) = 17beta-hydroxy-5alpha-androstan-3-one + NADPH + H(+) [RHEA:16297]
